MapMan bin: Protein homeostasis > ubiquitin-proteasome system > N-degron pathways > Arg/N-degron pathway > N-terminal modification > Nt-asparagine amidase (NTAN)
Species: Tripterygium wilfordii
Database: MapMan bin assignment (PLAZA 5.0)
Identifier: 19.2.1.2.1.4
Parent bin: Protein homeostasis > ubiquitin-proteasome system > N-degron pathways > Arg/N-degron pathway > N-terminal modification

Genes assigned to this bin (1):
- TWI73G0408
